Pathway: Phosphotransferase system (PTS) - Bacillus selenitireducens
KEGG pathway bse02060
Organism: Bacillus selenitireducens (Prokaryotes > Bacteria > Bacilli > Salisediminibacterium)
Derived from the reference map by orthology, which does not show that the pathway is active here.
Class: Environmental Information Processing > Membrane transport

Interactions and regulation (reference wiring, genes placed by orthology):
* Key: -> activation, -| inhibition, => induced expression, =| repressed expression, --- binding, -+- dissociation, ..> indirect effect, -/- lost interaction, ... state change.
* Bsel_1408 [ptsI] -> Bsel_1407 [ptsH]/Bsel_2429 [ptsH] (phosphorylation)
* Bsel_1407 [ptsH]/Bsel_2429 [ptsH] -> Bsel_2206 [crr]; Bsel_0505 [scrA]; the complex of Bsel_2511 [treB] + Bsel_2206 [crr]; the complex of Bsel_0183 [celB] + Bsel_0185 [celA] + Bsel_0184 [celC]; the complex of Bsel_0905 [ulaA] + Bsel_0903 [ulaC] + Bsel_0904 [ulaB]; Bsel_1074 [ptsG]/Bsel_2571 [ptsG] (phosphorylation)
* Bsel_2206 [crr] is linked to D-Glucose 6-phosphate (relation type not given)
* Bsel_1074 [ptsG]/Bsel_2571 [ptsG] is linked to D-Glucose 6-phosphate (relation type not given)
* Bsel_2206 [crr] is linked to Maltose 6'-phosphate/D-Glucose 6-phosphate (relation type not given)
* Bsel_0505 [scrA] is linked to Sucrose 6-phosphate (relation type not given)
* Bsel_2206 [crr] is linked to Arbutin 6-phosphate/Salicin 6-phosphate/6-Phospho-beta-D-glucosyl-(1,4)-D-glucose (relation type not given)
* Bsel_2206 [crr] is linked to N-Acetylmuramic acid 6-phosphate (relation type not given)
* The complex of Bsel_2511 [treB] + Bsel_2206 [crr] is linked to alpha,alpha'-Trehalose 6-phosphate (relation type not given)
* The complex of Bsel_0905 [ulaA] + Bsel_0903 [ulaC] + Bsel_0904 [ulaB] is linked to L-Ascorbate 6-phosphate (relation type not given)
* The complex of Bsel_0183 [celB] + Bsel_0185 [celA] + Bsel_0184 [celC] is linked to N,N'-Diacetylchitobiose 6'-phosphate/6-Phospho-beta-D-glucosyl-(1,4)-D-glucose (relation type not given)
* Bsel_1407 [ptsH]/Bsel_2429 [ptsH] -> Bsel_0931 [fruA] (phosphorylation)
* D-Glucose is linked to Bsel_2206 [crr] (relation type not given)
* Bsel_0930 [fruK] is linked to beta-D-Fructose 1,6-bisphosphate (relation type not given)
* Maltose/D-Glucose is linked to Bsel_2206 [crr] (relation type not given)
* D-Glucose/D-Glucoside is linked to Bsel_1074 [ptsG]/Bsel_2571 [ptsG] (relation type not given)
* Sucrose is linked to Bsel_0505 [scrA] (relation type not given)
* Arbutin/Salicin/Cellobiose is linked to Bsel_2206 [crr] (relation type not given)
* alpha,alpha-Trehalose is linked to the complex of Bsel_2511 [treB] + Bsel_2206 [crr] (relation type not given)
* N-Acetylmuramate is linked to Bsel_2206 [crr] (relation type not given)
* Ascorbate is linked to the complex of Bsel_0905 [ulaA] + Bsel_0903 [ulaC] + Bsel_0904 [ulaB] (relation type not given)
* Cellobiose/Chitobiose is linked to the complex of Bsel_0183 [celB] + Bsel_0185 [celA] + Bsel_0184 [celC] (relation type not given)

Genes:
* Bsel_1408: phosphoenolpyruvate-protein phosphotransferase [K08483; EC 2.7.3.9]
* Bsel_1407: Phosphotransferase system, phosphocarrier protein HPr [K02784]
* Bsel_2429: Phosphotransferase system, phosphocarrier protein HPr [K02784]
* Bsel_1074: PTS system, glucose-specific IIBC subunit [K20118; EC 2.7.1.199]
* Bsel_2571: PTS system, glucose-like IIB subunint [K20118; EC 2.7.1.199]
* Bsel_2206: PTS system, glucose subfamily, IIA subunit [K02777; EC 2.7.1.-]
* Bsel_0505: PTS system, sucrose-specific IIBC subunit [K02810; EC 2.7.1.211]
* Bsel_2511: PTS system, trehalose-specific IIBC subunit [K02819; EC 2.7.1.201]
* Bsel_0184: phosphotransferase system PTS lactose/cellobiose-specific IIA subunit [K02759; EC 2.7.1.196, 2.7.1.205]
* Bsel_0185: phosphotransferase system lactose/cellobiose-specific IIB subunit [K02760; EC 2.7.1.196, 2.7.1.205]
* Bsel_0183: PTS system, cellobiose-specific IIC subunit [K02761]
* Bsel_0903: putative PTS IIA-like nitrogen-regulatory protein PtsN [K02821; EC 2.7.1.194]
* Bsel_0904: phosphotransferase system lactose/cellobiose-specific IIB subunit [K02822; EC 2.7.1.194]
* Bsel_0905: putative sugar-specific permease SgaT/UlaA [K03475]
* Bsel_0931: PTS system, fructose subfamily, IIC subunit [K02770; EC 2.7.1.202]
* Bsel_0930: 1-phosphofructokinase [K00882; EC 2.7.1.56]
